EMBL GEMs Tissierella praeacuta DSM 18095: Glycerophospholipid metabolism
Organism: Tissierella praeacuta DSM 18095
97 reactions and 12 genes.
The model file names no subsystems; reactions are grouped by the subsystem or pathway that their identifiers have in BiGG, VMH, KEGG or MetaCyc, so a group may be only a fragment of its pathway.

1. 2-acyl-glycerophospho-ethanolamine acyltransferase (n-C14:1)
   2-Acyl-sn-glycero-3-phosphoethanolamine (n-C14:1) + ATP + Tetradecenoate (n-C14:1) => AMP + Phosphatidylethanolamine (ditetradec-7-enoyl, n-C14:1) + Diphosphate  (cytosol)

2. Diacylglycerol kinase (n-C12:0)
   1,2-Diacyl-sn-glycerol (didodecanoyl, n-C12:0) + ATP => ADP + H+ + 1,2-didodecanoyl-sn-glycerol 3-phosphate  (cytosol)
   Genes: DYH41_RS06565 [WP_072971809_1] or DYH41_RS08760 [WP_072977153_1]

3. CDP-diacylglycerol synthetase (n-C12:0), EC 2.7.7.41
   CTP + H+ + 1,2-didodecanoyl-sn-glycerol 3-phosphate => CDP-1,2-didodecanoylglycerol + Diphosphate  (cytosol)
   Genes: DYH41_RS07460 [WP_072972337_1] or WP_072972887.1

4. Phosphatidylglycerol synthase (n-C12:0), EC 2.7.8.5
   CDP-1,2-didodecanoylglycerol + Glycerol 3-phosphate => CMP + H+ + Phosphatidylglycerophosphate (didodecanoyl, n-C12:0)  (cytosol)
   Genes: pgsA [WP_072972268_1] or pgsA [WP_072975948_1]

5. Phosphatidylglycerol phosphate phosphatase (n-C14:0), EC 3.1.3.27
   H2O + Phosphatidylglycerophosphate (didodecanoyl, n-C12:0) => Phosphatidylglycerol (didodecanoyl, n-C12:0) + Phosphate  (cytosol)

6. Phosphatidylserine syntase (n-C12:0), EC 2.7.8.8
   CDP-1,2-didodecanoylglycerol + L-Serine => CMP + H+ + Phosphatidylserine (didodecanoyl, n-C12:0)  (cytosol)
   Genes: WP_072976213.1

7. Phosphatidylserine decarboxylase (n-C12:0), EC 4.1.1.65
   H+ + Phosphatidylserine (didodecanoyl, n-C12:0) => CO2 + Phosphatidylethanolamine (didodecanoyl, n-C12:0)  (cytosol)
   Genes: DYH41_RS02660 [WP_072976174_1]

8. Diacylglycerol kinase (n-C14:0)
   1,2-Diacyl-sn-glycerol (ditetradecanoyl, n-C14:0) + ATP => ADP + H+ + 1,2-ditetradecanoyl-sn-glycerol 3-phosphate  (cytosol)
   Genes: DYH41_RS06565 [WP_072971809_1] or DYH41_RS08760 [WP_072977153_1]

9. CDP-diacylglycerol synthetase (n-C14:0), EC 2.7.7.41
   CTP + H+ + 1,2-ditetradecanoyl-sn-glycerol 3-phosphate => CDP-1,2-ditetradecanoylglycerol + Diphosphate  (cytosol)
   Genes: DYH41_RS07460 [WP_072972337_1] or WP_072972887.1

10. Phosphatidylglycerol synthase (n-C14:0)
   CDP-1,2-ditetradecanoylglycerol + Glycerol 3-phosphate => CMP + H+ + Phosphatidylglycerophosphate (ditetradecanoyl, n-C14:0)  (cytosol)
   Genes: pgsA [WP_072972268_1] or pgsA [WP_072975948_1]

11. Phosphatidylglycerol phosphate phosphatase (n-C14:0)
   H2O + Phosphatidylglycerophosphate (ditetradecanoyl, n-C14:0) => Phosphatidylglycerol (ditetradecanoyl, n-C14:0) + Phosphate  (cytosol)

12. Phosphatidylserine syntase (n-C14:0)
   CDP-1,2-ditetradecanoylglycerol + L-Serine => CMP + H+ + Phosphatidylserine (ditetradecanoyl, n-C14:0)  (cytosol)
   Genes: WP_072976213.1

13. Phosphatidylserine decarboxylase (n-C14:0)
   H+ + Phosphatidylserine (ditetradecanoyl, n-C14:0) => CO2 + Phosphatidylethanolamine (ditetradecanoyl, n-C14:0)  (cytosol)
   Genes: DYH41_RS02660 [WP_072976174_1]

14. Diacylglycerol kinase (n-C14:1)
   1,2-Diacyl-sn-glycerol (ditetradec-7-enoyl, n-C14:1) + ATP => ADP + H+ + 1,2-ditetradec-7-enoyl-sn-glycerol 3-phosphate  (cytosol)
   Genes: DYH41_RS08760 [WP_072977153_1]

15. CDP-diacylglycerol synthetase (n-C14:1), EC 2.7.7.41
   CTP + H+ + 1,2-ditetradec-7-enoyl-sn-glycerol 3-phosphate => CDP-1,2-ditetradec-7-enoylglycerol + Diphosphate  (cytosol)
   Genes: DYH41_RS07460 [WP_072972337_1]

16. Phosphatidylglycerol synthase (n-C14:1)
   CDP-1,2-ditetradec-7-enoylglycerol + Glycerol 3-phosphate => CMP + H+ + Phosphatidylglycerophosphate (ditetradec-7-enoyl, n-C14:1)  (cytosol)
   Genes: pgsA [WP_072975948_1]

17. Phosphatidylglycerol phosphate phosphatase (n-C14:1)
   H2O + Phosphatidylglycerophosphate (ditetradec-7-enoyl, n-C14:1) => Phosphatidylglycerol (ditetradec-7-enoyl, n-C14:1) + Phosphate  (cytosol)

18. Diacylglycerol kinase (n-C16:0), EC 2.7.1.107
   1,2-Diacyl-sn-glycerol (dihexadecanoyl, n-C16:0) + ATP => ADP + H+ + 1,2-dihexadecanoyl-sn-glycerol 3-phosphate  (cytosol)
   Genes: DYH41_RS06565 [WP_072971809_1] or DYH41_RS08760 [WP_072977153_1]

19. CDP-diacylglycerol synthetase (n-C16:0), EC 2.7.7.41
   CTP + H+ + 1,2-dihexadecanoyl-sn-glycerol 3-phosphate => CDP-1,2-dihexadecanoylglycerol + Diphosphate  (cytosol)
   Genes: DYH41_RS07460 [WP_072972337_1] or WP_072972887.1

20. Phosphatidylglycerol synthase (n-C16:0), EC 2.7.8.5
   CDP-1,2-dihexadecanoylglycerol + Glycerol 3-phosphate => CMP + H+ + Phosphatidylglycerophosphate (dihexadecanoyl, n-C16:0)  (cytosol)
   Genes: pgsA [WP_072972268_1] or pgsA [WP_072975948_1]

21. Phosphatidylglycerol phosphate phosphatase (n-C16:0), EC 3.1.3.27
   H2O + Phosphatidylglycerophosphate (dihexadecanoyl, n-C16:0) => Phosphatidylglycerol (dihexadecanoyl, n-C16:0) + Phosphate  (cytosol)

22. Phosphatidylserine syntase (n-C16:0), EC 2.7.8.8
   CDP-1,2-dihexadecanoylglycerol + L-Serine => CMP + H+ + Phosphatidylserine (dihexadecanoyl, n-C16:0)  (cytosol)
   Genes: WP_072976213.1

23. Phosphatidylserine decarboxylase (n-C16:0), EC 4.1.1.65
   H+ + Phosphatidylserine (dihexadecanoyl, n-C16:0) => CO2 + Phosphatidylethanolamine (dihexadecanoyl, n-C16:0)  (cytosol)
   Genes: DYH41_RS02660 [WP_072976174_1]

24. Diacylglycerol kinase (n-C16:1)
   1,2-Diacyl-sn-glycerol (dihexadec-9-enoyl, n-C16:1) + ATP => ADP + H+ + 1,2-dihexadec-9-enoyl-sn-glycerol 3-phosphate  (cytosol)
   Genes: DYH41_RS06565 [WP_072971809_1] or DYH41_RS08760 [WP_072977153_1]

25. CDP-diacylglycerol synthetase (n-C16:1), EC 2.7.7.41
   CTP + H+ + 1,2-dihexadec-9-enoyl-sn-glycerol 3-phosphate => CDP-1,2-dihexadec-9-enoylglycerol + Diphosphate  (cytosol)
   Genes: DYH41_RS07460 [WP_072972337_1] or WP_072972887.1

26. Phosphatidylglycerol synthase (n-C16:1), EC 2.7.8.5
   CDP-1,2-dihexadec-9-enoylglycerol + Glycerol 3-phosphate => CMP + H+ + Phosphatidylglycerophosphate (dihexadec-9-enoyl, n-C16:1)  (cytosol)
   Genes: pgsA [WP_072972268_1] or pgsA [WP_072975948_1]

27. Phosphatidylglycerol phosphate phosphatase (n-C16:1), EC 3.1.3.27
   H2O + Phosphatidylglycerophosphate (dihexadec-9-enoyl, n-C16:1) => Phosphatidylglycerol (dihexadec-9-enoyl, n-C16:1) + Phosphate  (cytosol)

28. Phosphatidylserine syntase (n-C16:1), EC 2.7.8.8
   CDP-1,2-dihexadec-9-enoylglycerol + L-Serine => CMP + H+ + Phosphatidylserine (dihexadec-9-enoyl, n-C16:1)  (cytosol)
   Genes: WP_072976213.1

29. Phosphatidylserine decarboxylase (n-C16:1), EC 4.1.1.65
   H+ + Phosphatidylserine (dihexadec-9-enoyl, n-C16:1) => CO2 + Phosphatidylethanolamine (dihexadec-9enoyl, n-C16:1)  (cytosol)
   Genes: DYH41_RS02660 [WP_072976174_1]

30. Diacylglycerol kinase (n-C18:0)
   1,2-Diacyl-sn-glycerol (dioctadecanoyl, n-C18:0) + ATP => ADP + H+ + 1,2-dioctadecanoyl-sn-glycerol 3-phosphate  (cytosol)
   Genes: DYH41_RS06565 [WP_072971809_1] or DYH41_RS08760 [WP_072977153_1]

31. CDP-diacylglycerol synthetase (n-C18:0), EC 2.7.7.41
   CTP + H+ + 1,2-dioctadecanoyl-sn-glycerol 3-phosphate => CDP-1,2-dioctadecanoylglycerol + Diphosphate  (cytosol)
   Genes: DYH41_RS07460 [WP_072972337_1] or WP_072972887.1

32. Phosphatidylglycerol synthase (n-C18:0), EC 2.7.8.5
   CDP-1,2-dioctadecanoylglycerol + Glycerol 3-phosphate => CMP + H+ + Phosphatidylglycerophosphate (dioctadecanoyl, n-C18:0)  (cytosol)
   Genes: pgsA [WP_072972268_1] or pgsA [WP_072975948_1]

33. Phosphatidylglycerol phosphate phosphatase (n-C18:0), EC 3.1.3.27
   H2O + Phosphatidylglycerophosphate (dioctadecanoyl, n-C18:0) => Phosphatidylglycerol (dioctadecanoyl, n-C18:0) + Phosphate  (cytosol)

34. Phosphatidylserine syntase (n-C18:0), EC 2.7.8.8
   CDP-1,2-dioctadecanoylglycerol + L-Serine => CMP + H+ + Phosphatidylserine (dioctadecanoyl, n-C18:0)  (cytosol)
   Genes: WP_072976213.1

35. Phosphatidylserine decarboxylase (n-C18:0), EC 4.1.1.65
   H+ + Phosphatidylserine (dioctadecanoyl, n-C18:0) => CO2 + Phosphatidylethanolamine (dioctadecanoyl, n-C18:0)  (cytosol)
   Genes: DYH41_RS02660 [WP_072976174_1]

36. Diacylglycerol kinase (n-C18:1)
   1,2-Diacyl-sn-glycerol (dioctadec-11-enoyl, n-C18:1) + ATP => ADP + H+ + 1,2-dioctadec-11-enoyl-sn-glycerol 3-phosphate  (cytosol)
   Genes: DYH41_RS06565 [WP_072971809_1] or DYH41_RS08760 [WP_072977153_1]

37. CDP-diacylglycerol synthetase (n-C18:1), EC 2.7.7.41
   CTP + H+ + 1,2-dioctadec-11-enoyl-sn-glycerol 3-phosphate => CDP-1,2-dioctadec-11-enoylglycerol + Diphosphate  (cytosol)
   Genes: DYH41_RS07460 [WP_072972337_1] or WP_072972887.1

38. Phosphatidylglycerol synthase (n-C18:1), EC 2.7.8.5
   CDP-1,2-dioctadec-11-enoylglycerol + Glycerol 3-phosphate => CMP + H+ + Phosphatidylglycerophosphate (dioctadec-11-enoyl, n-C18:1)  (cytosol)
   Genes: pgsA [WP_072972268_1] or pgsA [WP_072975948_1]

39. Phosphatidylglycerol phosphate phosphatase (n-C18:1), EC 3.1.3.27
   H2O + Phosphatidylglycerophosphate (dioctadec-11-enoyl, n-C18:1) => Phosphatidylglycerol (dioctadec-11-enoyl, n-C18:1) + Phosphate  (cytosol)

40. Phosphatidylserine syntase (n-C18:1), EC 2.7.8.8
   CDP-1,2-dioctadec-11-enoylglycerol + L-Serine => CMP + H+ + Phosphatidylserine (dioctadec-11-enoyl, n-C18:1)  (cytosol)
   Genes: WP_072976213.1

41. Phosphatidylserine decarboxylase (n-C18:1), EC 4.1.1.65
   H+ + Phosphatidylserine (dioctadec-11-enoyl, n-C18:1) => CO2 + Phosphatidylethanolamine (dioctadec-11-enoyl, n-C18:1)  (cytosol)
   Genes: DYH41_RS02660 [WP_072976174_1]

42. Glycerol-3-phosphate acyltransferase (C12:0), EC 2.3.1.15
   Dodecanoyl-ACP (n-C12:0ACP) + Glycerol 3-phosphate => 1-dodecanoyl-sn-glycerol 3-phosphate + Acyl carrier protein  (cytosol)
   Genes: plsX [WP_072972550_1]

43. 1-tetradecanoyl-sn-glycerol 3-phosphate O-acyltransferase (n-C12:0), EC 2.3.1.51
   1-dodecanoyl-sn-glycerol 3-phosphate + Dodecanoyl-ACP (n-C12:0ACP) => Acyl carrier protein + 1,2-didodecanoyl-sn-glycerol 3-phosphate  (cytosol)

44. Glycerol-3-phosphate acyltransferase (C14:0), EC 2.3.1.15
   Glycerol 3-phosphate + Myristoyl-ACP (n-C14:0ACP) => 1-tetradecanoyl-sn-glycerol 3-phosphate + Acyl carrier protein  (cytosol)
   Genes: plsX [WP_072972550_1]

45. 1-tetradecanoyl-sn-glycerol 3-phosphate O-acyltransferase (n-C14:0), EC 2.3.1.51
   1-tetradecanoyl-sn-glycerol 3-phosphate + Myristoyl-ACP (n-C14:0ACP) => Acyl carrier protein + 1,2-ditetradecanoyl-sn-glycerol 3-phosphate  (cytosol)

46. Glycerol-3-phosphate acyltransferase (C16:0), EC 2.3.1.15
   Glycerol 3-phosphate + Palmitoyl-ACP (n-C16:0ACP) => 1-hexadecanoyl-sn-glycerol 3-phosphate + Acyl carrier protein  (cytosol)
   Genes: plsX [WP_072972550_1] or plsY [WP_072978038_1]

47. 1-hexadecanoyl-sn-glycerol 3-phosphate O-acyltransferase (n-C16:0), EC 2.3.1.51
   1-hexadecanoyl-sn-glycerol 3-phosphate + Palmitoyl-ACP (n-C16:0ACP) => Acyl carrier protein + 1,2-dihexadecanoyl-sn-glycerol 3-phosphate  (cytosol)
   Genes: DYH41_RS07210 [WP_072972169_1]

48. Glycerol-3-phosphate acyltransferase (C16:1), EC 2.3.1.15
   Glycerol 3-phosphate + Cis-hexadec-9-enoyl-[acyl-carrier protein] (n-C16:1) => 1-hexadec-9-enoyl-sn-glycerol 3-phosphate + Acyl carrier protein  (cytosol)
   Genes: plsX [WP_072972550_1] or plsY [WP_072978038_1]

49. 1-hexadec-7-enoyl-sn-glycerol 3-phosphate O-acyltransferase (n-C16:1), EC 2.3.1.51
   1-hexadec-9-enoyl-sn-glycerol 3-phosphate + Cis-hexadec-9-enoyl-[acyl-carrier protein] (n-C16:1) => Acyl carrier protein + 1,2-dihexadec-9-enoyl-sn-glycerol 3-phosphate  (cytosol)
   Genes: DYH41_RS07210 [WP_072972169_1]

50. Glycerol-3-phosphate acyltransferase (C18:0), EC 2.3.1.15
   Glycerol 3-phosphate + Octadecanoyl-ACP (n-C18:0ACP) => 1-octadecanoyl-sn-glycerol 3-phosphate + Acyl carrier protein  (cytosol)
   Genes: plsX [WP_072972550_1] or plsY [WP_072978038_1]

51. 1-octadecanoyl-sn-glycerol 3-phosphate O-acyltransferase (n-C18:0), EC 2.3.1.51
   1-octadecanoyl-sn-glycerol 3-phosphate + Octadecanoyl-ACP (n-C18:0ACP) => Acyl carrier protein + 1,2-dioctadecanoyl-sn-glycerol 3-phosphate  (cytosol)
   Genes: DYH41_RS07210 [WP_072972169_1]

52. Glycerol-3-phosphate acyltransferase (C18:1), EC 2.3.1.15
   Glycerol 3-phosphate + Cis-octadec-11-enoyl-[acyl-carrier protein] (n-C18:1) => 1-octadec-11-enoyl-sn-glycerol 3-phosphate + Acyl carrier protein  (cytosol)
   Genes: plsX [WP_072972550_1] or plsY [WP_072978038_1]

53. 1-octadec-7-enoyl-sn-glycerol 3-phosphate O-acyltransferase (n-C18:1), EC 2.3.1.51
   1-octadec-11-enoyl-sn-glycerol 3-phosphate + Cis-octadec-11-enoyl-[acyl-carrier protein] (n-C18:1) => Acyl carrier protein + 1,2-dioctadec-11-enoyl-sn-glycerol 3-phosphate  (cytosol)
   Genes: DYH41_RS07210 [WP_072972169_1]

54. Glycerol-3-phosphate dehydrogenase (NAD), EC 1.1.1.94
   Glycerol 3-phosphate + NAD+ <=> Dihydroxyacetone phosphate + H+ + NADH  (cytosol)
   Genes: DYH41_RS08445 [WP_072978041_1]

55. Phosphatidylglycerol phosphate phosphatase (periplasm, n-C14:0), EC 3.1.3.27
   H2O + Phosphatidylglycerophosphate (didodecanoyl, n-C12:0) => Phosphatidylglycerol (didodecanoyl, n-C12:0) + Phosphate  (periplasm)

56. Cardiolipin synthase (periplasmic, n-C12:0)
   2 Phosphatidylglycerol (didodecanoyl, n-C12:0) <=> Cardiolipin (tetradodecanoyl, n-C12:0) + Glycerol  (periplasm)
   Genes: DYH41_RS14245 [WP_072973380_1]

57. Cardiolipin hydrolase (periplasm, n-C12:0)
   Cardiolipin (tetradodecanoyl, n-C12:0) + H2O => H+ + 1,2-didodecanoyl-sn-glycerol 3-phosphate + Phosphatidylglycerol (didodecanoyl, n-C12:0)  (periplasm)

58. Phosphatidate phosphatase (periplasmic, n-C12:0)
   H2O + 1,2-didodecanoyl-sn-glycerol 3-phosphate => 1,2-Diacyl-sn-glycerol (didodecanoyl, n-C12:0) + Phosphate  (periplasm)

59. Cardiolipin synthase (periplasmic, n-C14:0)
   2 Phosphatidylglycerol (ditetradecanoyl, n-C14:0) <=> Cardiolipin (tetratetradecanoyl, n-C14:0) + Glycerol  (periplasm)
   Genes: DYH41_RS14245 [WP_072973380_1]

60. Cardiolipin hydrolase (periplasm, n-C14:0)
   Cardiolipin (tetratetradecanoyl, n-C14:0) + H2O => H+ + 1,2-ditetradecanoyl-sn-glycerol 3-phosphate + Phosphatidylglycerol (ditetradecanoyl, n-C14:0)  (periplasm)

61. Phosphatidate phosphatase (periplasmic, n-C14:0)
   H2O + 1,2-ditetradecanoyl-sn-glycerol 3-phosphate => 1,2-Diacyl-sn-glycerol (ditetradecanoyl, n-C14:0) + Phosphate  (periplasm)

62. Cardiolipin synthase (periplasmic, n-C14:1)
   2 Phosphatidylglycerol (ditetradec-7-enoyl, n-C14:1) <=> Cardiolipin (tetratetradec-7-enoyl, n-C14:1) + Glycerol  (periplasm)
   Genes: DYH41_RS14245 [WP_072973380_1]

63. Cardiolipin hydrolase (periplasm, n-C14:1)
   Cardiolipin (tetratetradec-7-enoyl, n-C14:1) + H2O => H+ + 1,2-ditetradec-7-enoyl-sn-glycerol 3-phosphate + Phosphatidylglycerol (ditetradec-7-enoyl, n-C14:1)  (periplasm)

64. Phosphatidate phosphatase (periplasmic, n-C14:1)
   H2O + 1,2-ditetradec-7-enoyl-sn-glycerol 3-phosphate => 1,2-Diacyl-sn-glycerol (ditetradec-7-enoyl, n-C14:1) + Phosphate  (periplasm)

65. Cardiolipin synthase (periplasmic, n-C16:0)
   2 Phosphatidylglycerol (dihexadecanoyl, n-C16:0) <=> Cardiolipin (tetrahexadecanoyl, n-C16:0) + Glycerol  (periplasm)
   Genes: DYH41_RS14245 [WP_072973380_1]

66. Cardiolipin hydrolase (periplasm, n-C16:0)
   Cardiolipin (tetrahexadecanoyl, n-C16:0) + H2O => H+ + 1,2-dihexadecanoyl-sn-glycerol 3-phosphate + Phosphatidylglycerol (dihexadecanoyl, n-C16:0)  (periplasm)

67. Phosphatidate phosphatase (periplasmic, n-C16:0), EC 3.1.3.4
   H2O + 1,2-dihexadecanoyl-sn-glycerol 3-phosphate => 1,2-Diacyl-sn-glycerol (dihexadecanoyl, n-C16:0) + Phosphate  (periplasm)

68. Cardiolipin synthase (periplasmic, n-C16:1)
   2 Phosphatidylglycerol (dihexadec-9-enoyl, n-C16:1) <=> Cardiolipin (tetrahexadec-9-enoyl, n-C16:1) + Glycerol  (periplasm)
   Genes: DYH41_RS14245 [WP_072973380_1]

69. Cardiolipin hydrolase (periplasm, n-C16:1)
   Cardiolipin (tetrahexadec-9-enoyl, n-C16:1) + H2O => H+ + 1,2-dihexadec-9-enoyl-sn-glycerol 3-phosphate + Phosphatidylglycerol (dihexadec-9-enoyl, n-C16:1)  (periplasm)

70. Phosphatidate phosphatase (periplasmic, n-C16:1)
   H2O + 1,2-dihexadec-9-enoyl-sn-glycerol 3-phosphate => 1,2-Diacyl-sn-glycerol (dihexadec-9-enoyl, n-C16:1) + Phosphate  (periplasm)

71. Cardiolipin synthase (periplasmic, n-C18:0)
   2 Phosphatidylglycerol (dioctadecanoyl, n-C18:0) <=> Cardiolipin (tetraoctadecanoyl, n-C18:0) + Glycerol  (periplasm)
   Genes: DYH41_RS14245 [WP_072973380_1]

72. Cardiolipin hydrolase (periplasm, n-C18:0)
   Cardiolipin (tetraoctadecanoyl, n-C18:0) + H2O => H+ + 1,2-dioctadecanoyl-sn-glycerol 3-phosphate + Phosphatidylglycerol (dioctadecanoyl, n-C18:0)  (periplasm)

73. Phosphatidate phosphatase (periplasmic, n-C18:0)
   H2O + 1,2-dioctadecanoyl-sn-glycerol 3-phosphate => 1,2-Diacyl-sn-glycerol (dioctadecanoyl, n-C18:0) + Phosphate  (periplasm)

74. Phospholipase A2 (phosphatidate, n-C18:0) (periplasm), EC 3.1.1.4
   H2O + 1,2-dioctadecanoyl-sn-glycerol 3-phosphate => 1-octadecanoyl-sn-glycerol 3-phosphate + H+ + Octadecanoate (n-C18:0)  (periplasm)

75. Lysophospholipase L1 (2-acylglycerophosphotidate, n-C18:0) (periplasm), EC 3.1.1.5
   1-octadecanoyl-sn-glycerol 3-phosphate + H2O => Glycerol 3-phosphate + H+ + Octadecanoate (n-C18:0)  (periplasm)

76. Cardiolipin synthase (periplasmic, n-C18:1)
   2 Phosphatidylglycerol (dioctadec-11-enoyl, n-C18:1) <=> Cardiolipin (tetraoctadec-11-enoyl, n-C18:1) + Glycerol  (periplasm)
   Genes: DYH41_RS14245 [WP_072973380_1]

77. Cardiolipin hydrolase (periplasm, n-C18:1)
   Cardiolipin (tetraoctadec-11-enoyl, n-C18:1) + H2O => H+ + 1,2-dioctadec-11-enoyl-sn-glycerol 3-phosphate + Phosphatidylglycerol (dioctadec-11-enoyl, n-C18:1)  (periplasm)

78. Phosphatidate phosphatase (periplasmic, n-C18:1)
   H2O + 1,2-dioctadec-11-enoyl-sn-glycerol 3-phosphate => 1,2-Diacyl-sn-glycerol (dioctadec-11-enoyl, n-C18:1) + Phosphate  (periplasm)

79. Phosphatidylglycerol phosphate phosphatase (periplasm, n-C14:0)
   H2O + Phosphatidylglycerophosphate (ditetradecanoyl, n-C14:0) => Phosphatidylglycerol (ditetradecanoyl, n-C14:0) + Phosphate  (periplasm)

80. Phosphatidylglycerol phosphate phosphatase (periplasm, n-C14:1)
   H2O + Phosphatidylglycerophosphate (ditetradec-7-enoyl, n-C14:1) => Phosphatidylglycerol (ditetradec-7-enoyl, n-C14:1) + Phosphate  (periplasm)

81. Phosphatidylglycerol phosphate phosphatase (periplasm, n-C16:0), EC 3.1.3.27
   H2O + Phosphatidylglycerophosphate (dihexadecanoyl, n-C16:0) => Phosphatidylglycerol (dihexadecanoyl, n-C16:0) + Phosphate  (periplasm)

82. Phosphatidylglycerol phosphate phosphatase (periplasm, n-C16:1), EC 3.1.3.27
   H2O + Phosphatidylglycerophosphate (dihexadec-9-enoyl, n-C16:1) => Phosphatidylglycerol (dihexadec-9-enoyl, n-C16:1) + Phosphate  (periplasm)

83. Phosphatidylglycerol phosphate phosphatase (periplasm, n-C18:0), EC 3.1.3.27
   H2O + Phosphatidylglycerophosphate (dioctadecanoyl, n-C18:0) => Phosphatidylglycerol (dioctadecanoyl, n-C18:0) + Phosphate  (periplasm)

84. Phosphatidylglycerol phosphate phosphatase (periplasm, n-C18:1), EC 3.1.3.27
   H2O + Phosphatidylglycerophosphate (dioctadec-11-enoyl, n-C18:1) => Phosphatidylglycerol (dioctadec-11-enoyl, n-C18:1) + Phosphate  (periplasm)

85. Phospholipase A1 (phosphatidylethanolamine, n-C14:1) (periplasm)
   H2O + Phosphatidylethanolamine (ditetradec-7-enoyl, n-C14:1) => 2-Acyl-sn-glycero-3-phosphoethanolamine (n-C14:1) + H+ + Tetradecenoate (n-C14:1)  (periplasm)

86. Phospholipase A2 (phosphatidylethanolamine, n-C12:0) (periplasm)
   H2O + Phosphatidylethanolamine (didodecanoyl, n-C12:0) => 1-Acyl-sn-glycero-3-phosphoethanolamine (n-C12:0) + Dodecanoate (n-C12:0) + H+  (periplasm)

87. Lysophospholipase L1 (2-acylglycerophosphoethanolamine, n-C12:0) (periplasm)
   1-Acyl-sn-glycero-3-phosphoethanolamine (n-C12:0) + H2O => Dodecanoate (n-C12:0) + Sn-Glycero-3-phosphoethanolamine + H+  (periplasm)

88. Phospholipase A2 (phosphatidylethanolamine, n-C14:0) (periplasm)
   H2O + Phosphatidylethanolamine (ditetradecanoyl, n-C14:0) => 1-Acyl-sn-glycero-3-phosphoethanolamine (n-C14:0) + H+ + Tetradecanoate (n-C14:0)  (periplasm)

89. Lysophospholipase L1 (2-acylglycerophosphoethanolamine, n-C14:0) (periplasm)
   1-Acyl-sn-glycero-3-phosphoethanolamine (n-C14:0) + H2O => Sn-Glycero-3-phosphoethanolamine + H+ + Tetradecanoate (n-C14:0)  (periplasm)

90. Phospholipase A2 (phosphatidylethanolamine, n-C16:0) (periplasm)
   H2O + Phosphatidylethanolamine (dihexadecanoyl, n-C16:0) => 1-Acyl-sn-glycero-3-phosphoethanolamine (n-C16:0) + H+ + Hexadecanoate (n-C16:0)  (periplasm)

91. Lysophospholipase L1 (2-acylglycerophosphoethanolamine, n-C16:0) (periplasm)
   1-Acyl-sn-glycero-3-phosphoethanolamine (n-C16:0) + H2O => Sn-Glycero-3-phosphoethanolamine + H+ + Hexadecanoate (n-C16:0)  (periplasm)

92. Phospholipase A2 (phosphatidylethanolamine, n-C16:1) (periplasm)
   H2O + Phosphatidylethanolamine (dihexadec-9enoyl, n-C16:1) => 1-Acyl-sn-glycero-3-phosphoethanolamine (n-C16:1) + H+ + Hexadecenoate (n-C16:1)  (periplasm)

93. Lysophospholipase L1 (2-acylglycerophosphoethanolamine, n-C16:1) (periplasm)
   1-Acyl-sn-glycero-3-phosphoethanolamine (n-C16:1) + H2O => Sn-Glycero-3-phosphoethanolamine + H+ + Hexadecenoate (n-C16:1)  (periplasm)

94. Phospholipase A2 (phosphatidylethanolamine, n-C18:0) (periplasm)
   H2O + Phosphatidylethanolamine (dioctadecanoyl, n-C18:0) => 1-Acyl-sn-glycero-3-phosphoethanolamine (n-C18:0) + H+ + Octadecanoate (n-C18:0)  (periplasm)

95. Lysophospholipase L1 (2-acylglycerophosphoethanolamine, n-C18:0) (periplasm)
   1-Acyl-sn-glycero-3-phosphoethanolamine (n-C18:0) + H2O => Sn-Glycero-3-phosphoethanolamine + H+ + Octadecanoate (n-C18:0)  (periplasm)

96. Phospholipase A2 (phosphatidylethanolamine, n-C18:1) (periplasm)
   H2O + Phosphatidylethanolamine (dioctadec-11-enoyl, n-C18:1) => 1-Acyl-sn-glycero-3-phosphoethanolamine (n-C18:1) + H+ + Octadecenoate (n-C18:1)  (periplasm)

97. Lysophospholipase L1 (2-acylglycerophosphoethanolamine, n-C18:1) (periplasm)
   1-Acyl-sn-glycero-3-phosphoethanolamine (n-C18:1) + H2O => Sn-Glycero-3-phosphoethanolamine + H+ + Octadecenoate (n-C18:1)  (periplasm)

Genes: DYH41_RS07210, DYH41_RS14245, DYH41_RS06565, DYH41_RS08760, DYH41_RS07460, WP_072972887.1, plsX, plsY, DYH41_RS08445, pgsA, DYH41_RS02660, WP_072976213.1